# Klebsiella oxytoca RHBSTW-00493

Carbohydrate-active enzymes of this genome, by CAZy family (locus or protein name [GenBank protein]).
Taxonomy ID: 571
Lineage: cellular organisms; Bacteria; Pseudomonadati; Pseudomonadota; Gammaproteobacteria; Enterobacterales; Enterobacteriaceae; Klebsiella
Glycoside Hydrolases (GH) in 94 proteins; GlycosylTransferases (GT) in 52 proteins; Polysaccharide Lyases (PL) in 7 proteins; Carbohydrate Esterases (CE) in 5 proteins; Auxiliary Activitys (AA) in 1 proteins; Carbohydrate-Binding Modules (CBM) in 20 proteins

GH1
  HV219_20500 [QLX89538.1]
  HV219_04465 [QLX86623.1]
  HV219_06065 [QLX86918.1]
  HV219_07230 [QLX87129.1]
  HV219_06150 [QLX86935.1]
  HV219_08635 (AscB) [QLX87388.1]
  HV219_13015 [QLX88170.1]
  HV219_22280 [QLX89864.1]
  HV219_05120 [QLX86743.1]
GH2
  HV219_13590 [QLX88274.1]
  HV219_03365 (EbgA) [QLX86423.1]
  HV219_30140 (LacZ) [QLX91569.1]
GH3
  HV219_11475 [QLX87892.1]
  HV219_17890 [QLX89057.1]
  HV219_08675 (BglX) [QLX87396.1]
  HV219_18660 (NagZ) [QLX89203.1]
GH4
  HV219_26365 [QLX90615.1]
  HV219_00100 [QLX85816.1]
  HV219_18045 [QLX89086.1]
  HV219_19560 [QLX89364.1]
  HV219_00520 [QLX85890.1]
  HV219_09500 [QLX87552.1]
GH5+CBM35
  HV219_06060 [QLX91234.1]
GH8
  HV219_01235 (BcsZ) [QLX86026.1]
  HV219_01180 [QLX86015.1]
GH13
  HV219_00960 [QLX85975.1]
  HV219_26355 (TreC) [QLX90613.1]
  HV219_10540 (AmyA) [QLX87726.1]
  HV219_14930 (TreY) [QLX88513.1]
  HV219_12735 [QLX91317.1]
  HV219_12765 [QLX88125.1]
GH18
  HV219_18265 [QLX89128.1]
GH18+CBM5
  HV219_21785 [QLX89769.1]
  HV219_25100 [QLX90389.1]
GH19+CBM73
  HV219_24095 [QLX90200.1]
GH23
  HV219_04155 (MltC) [QLX91216.1]
  HV219_11455 (EmtA) [QLX87889.1]
  HV219_27600 [QLX90837.1]
  HV219_25260 (SltY) [QLX90417.1]
  HV219_16630 [QLX88835.1]
  HV219_06915 (MltF) [QLX87069.1]
GH23+CBM50+CBM50
  HV219_23960 (MltD) [QLX90180.1]
GH24
  HV219_01300 [QLX86038.1]
  HV219_10745 [QLX87758.1]
  HV219_13930 [QLX88336.1]
  HV219_17090 [QLX91368.1]
GH28
  HV219_22415 [QLX89890.1]
  HV219_07210 [QLX87125.1]
GH31
  HV219_20475 [QLX89533.1]
  HV219_00465 (YicI) [QLX85879.1]
GH32
  HV219_22265 [QLX89861.1]
  HV219_05055 [QLX86733.1]
  HV219_28910 [QLX91064.1]
  HV219_22070 [QLX89823.1]
GH36
  HV219_29010 [QLX91083.1]
GH37
  HV219_11460 [QLX87890.1]
  HV219_01310 (TreF) [QLX86040.1]
GH42
  HV219_18020 [QLX89082.1]
  HV219_26540 [QLX90649.1]
  HV219_22725 [QLX89947.1]
GH43
  HV219_24555 [QLX90285.1]
GH43+CBM91
  HV219_16800 [QLX88866.1]
  HV219_03275 [QLX86406.1]
GH53
  HV219_22730 [QLX89948.1]
GH63
  HV219_03340 (YgjK) [QLX86418.1]
GH77
  HV219_01920 (MalQ) [QLX86154.1]
GH78
  HV219_15465 [QLX88613.1]
GH88
  HV219_19665 [QLX89384.1]
  HV219_09590 [QLX87567.1]
GH91
  HV219_22080 [QLX89825.1]
  HV219_28905 [QLX91063.1]
GH102
  HV219_05470 (MltA) [QLX86810.1]
GH103
  HV219_06230 (MltB) [QLX86951.1]
GH105
  HV219_10940 [QLX87793.1]
  HV219_07200 [QLX87124.1]
GH108
  HV219_16330 [QLX88776.1]
  HV219_17755 [QLX89032.1]
GH127
  HV219_00890 [QLX85962.1]
GH172
  HV219_22075 [QLX89824.1]
GH186
  HV219_18880 (MdoG) [QLX89243.1]
  HV219_15770 [QLX88670.1]
GHnc
  HV219_17470 [QLX88983.1]
  HV219_09815 (fragment) [QLX87607.1]
  HV219_10350 [QLX87693.1]
  HV219_00965 [QLX85976.1]
  HV219_27020 [QLX90737.1]
  HV219_18710 (YceG) [QLX89212.1]
GT2
  HV219_10465 [QLX87711.1]
  HV219_23615 [QLX90118.1]
  HV219_18875 (MdoH) [QLX89242.1]
  HV219_23590 [QLX90113.1]
  HV219_00775 [QLX85940.1]
  HV219_01225 (BcsA) [QLX86024.1]
  HV219_09195 [QLX87493.1]
  HV219_09185 [QLX87491.1]
  HV219_23810 [QLX90154.1]
  HV219_01160 (BcsA) [QLX86012.1]
  HV219_00700 [QLX85925.1]
  HV219_09085 [QLX87472.1]
  HV219_01595 [QLX86093.1]
  HV219_01520 (ArnC) [QLX86078.1]
  HV219_09095 [QLX87474.1]
  HV219_00710 [QLX85927.1]
GT4
  HV219_09100 [QLX87475.1]
  HV219_00720 [QLX85929.1]
  HV219_00715 [QLX85928.1]
  HV219_23820 [QLX90156.1]
  HV219_23815 [QLX90155.1]
  HV219_09190 [QLX87492.1]
  HV219_19750 [QLX89398.1]
GT4+GT2
  HV219_27325 [QLX90783.1]
GT5
  HV219_01880 (GlgA) [QLX86146.1]
GT9
  HV219_00755 (RfaF) [QLX85936.1]
  HV219_00750 (RfaC) [QLX85935.1]
  HV219_18315 [QLX89138.1]
  HV219_00735 [QLX85932.1]
  HV219_00725 (RfaQ) [QLX85930.1]
GT19
  HV219_24115 (LpxB) [QLX90204.1]
GT20
  HV219_10920 (OtsA) [QLX87789.1]
GT26
  HV219_28440 (RffM) [QLX90982.1]
GT28
  HV219_24655 (MurG) [QLX90305.1]
GT30
  HV219_00705 (WaaA) [QLX85926.1]
GT35
  HV219_01885 (GlgP) [QLX86147.1]
  HV219_01915 (MalP) [QLX86153.1]
GT51
  HV219_24280 (MrcB) [QLX90235.1]
  HV219_07080 (PbpC) [QLX87101.1]
  HV219_01955 (MrcA) [QLX86161.1]
  HV219_02750 (MtgA) [QLX86309.1]
GT56
  HV219_28450 [QLX90984.1]
GT73
  HV219_00745 [QLX85934.1]
GT83
  HV219_01535 (ArnT) [QLX86081.1]
GT111+GT8
  HV219_09175 [QLX87489.1]
GT119
  HV219_24660 (FtsW) [QLX90306.1]
  HV219_21495 (MrdB) [QLX89717.1]
GT120
  HV219_28445 (WzyE) [QLX90983.1]
GT121
  HV219_00740 [QLX85933.1]
GTnc
  HV219_09090 [QLX87473.1]
PL2
  HV219_19205 [QLX89303.1]
PL9
  HV219_29365 [QLX91149.1]
PL17
  HV219_11315 [QLX87868.1]
PL22
  HV219_05065 [QLX91224.1]
  HV219_05030 [QLX86728.1]
PL38
  HV219_11320 [QLX87869.1]
  HV219_11345 [QLX91298.1]
CE4
  HV219_19265 (PuuE) [QLX89313.1]
CE8
  HV219_15625 [QLX88643.1]
  HV219_20800 [QLX89594.1]
CE9
  HV219_21330 (NagA) [QLX89691.1]
CE11
  HV219_24625 (LpxC) [QLX90299.1]
AA10+CBM73
  HV219_26330 (GbpA) [QLX90608.1]
CBM34+GH13
  HV219_23165 (MalZ) [QLX91431.1]
CBM41+CBM48+GH13
  HV219_24295 (PulA) [QLX90238.1]
CBM48+GH13
  HV219_14925 (GlgX) [QLX88512.1]
  HV219_01870 (GlgX) [QLX86144.1]
  HV219_27260 (GlgB) [QLX90773.1]
  HV219_14935 (TreZ) [QLX88514.1]
  HV219_01865 (GlgB) [QLX86143.1]
CBM50
  HV219_11030 (MepM) [QLX87811.1]
  HV219_04570 [QLX86643.1]
  HV219_05770 (NlpD) [QLX86868.1]
  HV219_14665 (LysM) [QLX88470.1]